Organism: Oryza barthii
Source: ObarthiiCyc enzyme list, placed on PMN pathways by enzyme name (computationally predicted pathway/genome database)

Steps:
1. UDP-α-D-glucose + pelargonidin-3-O-β-D-glucoside => pelargonidin 3-O-sophoroside + UDP + H+ (EC 2.4.1.-)
   no enzyme is linked to this step in the database
2. UDP-β-L-rhamnose + pelargonidin-3-O-β-D-glucoside => pelargonidin-3-O-rutinoside + UDP + H+ (EC 2.4.1.-)
   no enzyme is linked to this step in the database
3. UDP-α-D-glucose + pelargonidin-3-O-rutinoside => pelargonidin-3-O-rutinoside-5-O-β-D-glucoside + UDP + H+ (EC 2.4.1.116)
   no enzyme is linked to this step in the database
4. pelargonidin-3-O-β-D-glucoside + UDP-α-D-glucose => pelargonidin-3,5-di-O-β-D-glucoside + UDP (EC 2.4.1)
   no enzyme is linked to this step in the database
5. pelargonidin-3-O-β-D-glucoside + malonyl-CoA => pelargonidin-3-O-(6-O-malonyl-β-D-glucoside) + coenzyme A (EC 2.3.1.171)
   enzyme: pelargonidin 3-O-glucoside 6\"-O-malonyltransferase, encoded by OBART07G11490, OBART02G16740
6. pelargonidin-3-O-β-D-glucoside + (E)-caffeoyl-CoA => pelargonidin 3-O-β-D-caffeoylglucoside + pelargonidin 3-O-β-D-caffeoylglucoside + coenzyme A (EC 2.3.1)
   enzyme: pelargonidin 3-O-glucoside 6''-O-caffeoyltransferase, encoded by OBART02G37560
7. (E)-4-coumaroyl-CoA + pelargonidin-3-O-β-D-glucoside => pelargonidin 3-O-β-D-p-coumaroylglucoside + coenzyme A (EC 2.3.1.-)
   enzyme: pelargonidin 3-O-glucoside 6''-O-p-coumaroyltransferase, encoded by OBART02G37560
8. UDP-α-D-glucose + pelargonidin 3-O-β-D-caffeoylglucoside => bisdemalonylsalvianin + UDP (EC 2.4.1)
   no enzyme is linked to this step in the database
   follows step 6
9. pelargonidin-3,5-di-O-β-D-glucoside + (E)-caffeoyl-CoA => bisdemalonylsalvianin + coenzyme A (EC 2.3.1)
   enzyme: caffeoyl-CoA:pelargonidin-3,5-diglucoside-6''-O-acyltransferase, encoded by OBART02G37560
   follows step 4
10. bisdemalonylsalvianin + malonyl-CoA => coenzyme A + monodemalonylsalvianin (EC 2.3.1.172)
   enzyme: malonyl-CoA:pelargonidin-3-O-(6-caffeoyl-beta-D-glucoside)-5-O-beta-D-glucoside 6-O-malonyltransferase, encoded by OBART11G08050, OBART08G00870
   follows step 8
11. monodemalonylsalvianin + malonyl-CoA => salvianin + coenzyme A (EC 2.3.1.214)
   no enzyme is linked to this step in the database

Genes (5): OBART07G11490, OBART02G16740, OBART02G37560, OBART11G08050, OBART08G00870

This is the pathway superpathway of anthocyanin biosynthesis (from pelargonidin 3-O-glucoside)

Identifier: PWY-5312
Pathway class: Anthocyanin Biosynthesis
Sub-pathways: pelargonidin conjugates biosynthesis; salvianin biosynthesis
Expected taxonomic range: Spermatophyta
Expected taxonomic range: Magnoliopsida
References: PMID 11809447, 10066805, 10845463, 12481098, 15842621, 15165190, 11905966, 751641, 11598135

Summary (from the reference record of this pathway):
General background: The superpathway of anthocyanin biosynthesis that originates from pelargonidin 3-O-glucoside comprises the formation of compounds such as salvianin, anthocyanidin sophoroside and pelargondin conjugates. Those anthocyanins contribute to the wide variation of flower colors in various species being likewise attractive for pollinating insects and floriculturists. Salvianin, the predominant anthocyanin causing the scarlet flower coloration of Salvia splendens has two malonyl groups linked to the 4" and 6"-hydroxyl groups of the 5-glucosyl moiety [PMID 11809447]. Its biosynthesis represents a species-specific variety of the decoration of pelargonin that involves glucosylation and aromatic and aliphatic acylation to increase stability, solubility and color variation of the chromophoric anthocyanins [PMID 10066805] [PMID 10845463]. Anthocyanins are produced in two distinguished sets of reactions, the first one (early-stage) leading to the first stable anthocyanidin, i.e. anthocyanidin-3-O-glucosides and the second one (late-stage) comprising further modification of those compounds such as glycosylation, acylation and methylation. These late-stage reactions are concerned with fine adjustment for a variety of floral color which is diverse and less understood than the steps involved in the early-stage reactions [PMID 10066805] [PMID 10845463]. The decoration of pelargonidin is typical for a variety of plants such as Perilla frutescens, Verbena hybrida, Silene dioica [PMID 10066805] and Dahlia variabilis [PMID 12481098]. Many of the above mentioned plants are characterized by anthocyanins that are intermediately 5-O-glucosylated. Antocyanidins often occur as sophoroside, i.e. a diglucoside that consists of glucose attached to the 2''-O-position of the 3-O-glucose moiety of anthocyanidins. The anthocyanidin that confers the bright blue color to Ipomoea nil (a member of the Convolvulacea) is a sophoroside that forms a complex with several caffeoyl residues, known as Wedding Bells Anthocyanin (HBA). Reddish-brown flowers of dusky mutants of Ipomoea nil contain Heavenly Blue Antocyanin (WBA) representing the most favorite flower hue for Japanese floriculturists [PMID 15842621]. About the pathways: Salvianin Pelargonidin 3-O-β-D-glucoside represents the starting compound that is stepwise converted into bisdemalonylsalvianin, the precursor for the aliphatic acylation with malonyl-CoA. Those reactions involve 5-O-glucosylation [PMID 10066805] and 3-aromatic acylation with caffeic acid [PMID 10845463] which may proceed via two parallel pathway branches. Bisdemalonylsalvianin is further malonylated twice on its 5-O-glucosidic moiety which is carried out by two different regio-specific malonyltransferases [PMID 11598135] [PMID 15165190]. Pelargonidin conjugates The 5-O-glucosylation of anthocyanidin-3-O-glucosides, catalyzed by the anthocyanin 5-O-glucosyltransferase (5-GT) does not significantly change the color of anthocyanins but is important for further modification of anthocyanin molecules [PMID 11905966] [PMID 10066805]. A significant contribution to intensification of color and color shift towards blue is accomplished by aromatic acylation with hydroxycinnamic acids of the anthocyanin molecules due to a bathochromic shift. The enzyme catalyzing this step, anthocyanin 3-O-glucoside-6"-O-acyltransferase has been characterized in Perilla frutescens [PMID 10845463]. The exact metabolic succession of aromatic acylation (C-ring 3-position, A-ring 5-position) of the anthocyanin glucosides (mono-, diglucoside) is not known and may depend on the species involved. The malonylation of anthocyanins, for instance catalyzed by the anthocyanidin 3-O-glucoside-6"-O-malonyltransferase [PMID 12481098] generally occurs under strict regiocontrol during the late stage of their biosynthesis. Other modifications of the anthocyanins involve further glycosylations catalyzed by anthocyanidin 3-O-glucoside-6"-O-rhamnosyltransferase and anthocyanidin 3-O-rutinoside-5-O-glucosyltransferase [PMID 751641]. Anthocyanin sophoroside The crucial step in the formation of anthocyanidin sophoroside as precursors for HBA and WBA in Ipomoea is catalyzed by the anthocyanidin 3-O-glucoside 2-O''-glucosyltransferase (3GGT). The enzyme adds glucose to anthocyanidin 3-glucosides at the 2''-O-position of the glucose moiety forming the corresponding sophorosides. Although the enzyme accepts all three major anthocyanidin 3-O-glucoside, anthocyanidin 3,5-diglucoside are not suitable substrates for the 3GGT [PMID 15842621].
